Glycerol degradation via glycerol kinase pathway in Tessaracoccus rhinocerotis

Class: Polyol metabolism. Proteins placed by automatic annotation (unreviewed entries).

Sub-pathway: sn-glycerol 3-phosphate from glycerol
Step 1 of 1: glycerol kinase (EC 2.7.1.30). Genes: glpK (FOJ82_08460, A0A553K045)
  glycerol + ATP = sn-glycerol 3-phosphate + ADP + H(+) [RHEA:21644]
